Pathway: C5-Branched dibasic acid metabolism - Microbacterium aurum
KEGG pathway maur00660
Organism: Microbacterium aurum (Prokaryotes > Bacteria > Actinomycetota > Microbacterium)
Derived from the reference map by orthology, which does not show that the pathway is active here.
Class: Metabolism > Carbohydrate metabolism

## Isoleucine biosynthesis, pyruvate => 2-oxobutanoate (module M00535, partly present)
1. Pyruvate => (R)-2-Methylmalate. Reaction R07399. No gene is listed for this step.
2. (R)-2-Methylmalate <=> 2-Methylmaleate. (R)-2-Methylmalate <=> 2-Methylmaleate + H2O (R03896, EC 4.2.1.35). Catalysed by 3-isopropylmalate/(R)-2-methylmalate dehydratase large subunit: BOH66_08640; 3-isopropylmalate/(R)-2-methylmalate dehydratase small subunit: BOH66_08645.
3. 2-Methylmaleate <=> D-erythro-3-Methylmalate. 2-Methylmaleate + H2O <=> D-erythro-3-Methylmalate (R03898, EC 4.2.1.35). Catalysed by 3-isopropylmalate/(R)-2-methylmalate dehydratase large subunit: BOH66_08640; 3-isopropylmalate/(R)-2-methylmalate dehydratase small subunit: BOH66_08645.
4. D-erythro-3-Methylmalate <=> 2-Oxobutanoate. 2-Oxobutanoate + CO2 + NADH + H+ <=> D-erythro-3-Methylmalate + NAD+ (R00994, EC 1.1.1.85). Catalysed by 3-isopropylmalate dehydrogenase: BOH66_08185.

## Further reactions
  Pyruvate => Parapyruvate. Parapyruvate <=> 2 Pyruvate (R00008, EC 4.1.3.17). Catalysed by 4-hydroxy-4-methyl-2-oxoglutarate aldolase: BOH66_06380.
  Pyruvate => (S)-2-Acetolactate. (S)-2-Acetolactate + CO2 <=> 2 Pyruvate (R00226, EC 2.2.1.6). Catalysed by acetolactate synthase I/II/III large subunit: BOH66_08145, BOH66_14820, BOH66_13290; acetolactate synthase I/III small subunit: BOH66_08150.
  Itaconate <=> Itaconyl-CoA. ATP + Itaconate + CoA <=> ADP + Orthophosphate + Itaconyl-CoA (R02404, EC 6.2.1.5). Catalysed by succinyl-CoA synthetase alpha subunit: BOH66_13540; succinyl-CoA synthetase beta subunit: BOH66_13545.
